EMBL GEMs Zunongwangia mangrovi DSM 24499: Exchange and demand reactions
Organism: Zunongwangia mangrovi DSM 24499
150 reactions.

Boundary reactions, extracellular space, both ways: D-Glucose; H2O; H+; L-Leucine; 3-Methylbutanoic acid; 3-Oxoadipate; L-alanine-D-glutamate-meso-2,6-diaminoheptanedioate; L-Alanine; Chloride; L-alanine-D-glutamate-meso-2,6-diaminoheptanedioate-D-alanine; L-Arabinose; Alpha-L-Arabinan (3 subunits); L Arabinitol; 4-Aminobutanoate; Acetaldehyde; Acetate; Choline; Phosphate; R Acetoin; Adenosine; Ammonium; L-Malate; D-Alanine; L-Glutamine; Glycine; Cys-Gly; Maltose; Amylose (n=300 repeat units, alpha-1,4-glc); N-Acetyl-D-glucosamine(anhydrous)N-Acetylmuramic acid; Aerobactin minus Fe3; Aerobactin; Fe3+; L-Lysine; L-Aspartate; Arsenite; Arsenate; Potassium; L-Proline; Methanol; Butyrate (n-C4:0); Calcium; Cellulose (n=6 repeating units); Choline sulfate; Magnesium; Mn2+; Co2+; Zinc; Succinate; Formate; Oxalate; CO2; Cu2+; O2; L-Glutamate; Cytidine; Diacetyl; Deoxyadenosine; Deoxycytidine; Dodecanoate (n-C12:0); D-Serine; Deoxyuridine; Hexadecanoate (n-C16:0); Hexadecenoate (n-C16:1); Octadecanoate (n-C18:0); Octadecenoate (n-C18:1); Tetradecanoate (n-C14:0); Ethanol; H2; Fe2+; Enterochelin; Fe-enterobactin; L-Fucose; Sn-Glycero-3-phosphoethanolamine; D-Galactose; L-Galactonate; Galactomannan(n=4 repeat units mannose, alpha-1,4 man); Galactomannan (n=600 repeat units mannose, alpha-1,4 man); Galactomannan(n=6 repeat units mannose, alpha-1,4 man); Reduced glutathione; D-Gluconate; D Gluconate; D-Glucuronate; Beta-1,3/1,4-glucan (Barley, n=6, Glc beta1->3,4 Glc); Beta-1,3/1,4-glucan (Barley, n=4, Glc beta1->3,4 Glc); D-Glyceraldehyde; Glycine betaine; Glycolate; Glycogen (n=1500 repeat units) (glc alpha 1,4/6 glc); Glycerol; Oxidized glutathione; Hydrogen peroxide; Guanine; Hydrogen sulfide; 4-Hydroxyphenylacetate; Hypoxanthine; Taurine; L-Isoleucine; Indole; Myo-Inositol; KDO(2)-lipid IV(A); Alpha L Arabinan; Lactose; KDO(2)-lipid (A); L-Lactate; Laminaribiose; Laminarin (n=30 repeat units, beta -1,3 glc); Maltoheptaose; Mannotetraose; Melibiose; Undecaprenyl diphosphate; NMN; Nitrite; N Ribosylnicotinamide C11H15N2O5; Nitrate; Uridine; Undecaprenyl diphosphate galactose-rhamnose-mannose-abequose-acetyl; L Ornithine; Phenylacetic acid; Phthiocerol dimycocerosate A (Mtb); (R)-Pantothenate; Propionate (n-C3:0); L-Prolinylglycine; Putrescine; Pyruvate; Sulfate; L-Valine; Urea; L-Rhamnose; Sulfur; D-tartrate; Thiamin; Thymidine; Thymine; Toluene; Trehalose; Thiosulfate; Tetradecenoate (n-C14:1); Undecaprenyl phosphate; Xylan (12 backbone units, 3 glcur side chain); Xylan (4 backbone units, 1 glcur side chain); Xylan (8 backbone units, 2 glcur side chain); Xylotriose; D-Xylose; Xylobiose; L-Xylulose.

Boundary reactions, cytosol, leaves the system: P-Cresol; 5'-deoxyribose; Heme O; Lipoate (protein bound); Siroheme.